Tetrahydrofolate biosynthesis in Bifidobacterium canis

Class: Cofactor biosynthesis. Proteins placed by automatic annotation (unreviewed entries).

Other members. Genes: GSD1FS_1289 (A0A7K1J5K5)
